Methionine Metabolism in Desulfitobacterium dehalogenans ATCC 51507
Subsystem of EMBL GEMs Desulfitobacterium dehalogenans ATCC 51507, a genome-scale metabolic model of Desulfitobacterium dehalogenans ATCC 51507. It holds 12 reactions and 12 genes.
The model file names no subsystems; reactions are grouped by the subsystem or pathway that their identifiers have in BiGG, VMH, KEGG or MetaCyc, so a group may be only a fragment of its pathway.

1. Homoserine O trans acetylase, EC 2.3.1.31
   Acetyl-CoA + L-Homoserine <-> CoA + O Acetyl L homoserine  (cytosol)
   Genes: WP_014792958.1 or WP_014795673.1

2. O acetylhomoserine  thiol  lyase, EC 2.5.1.49
   Hydrogen sulfide + O Acetyl L homoserine -> Acetate + H+ + L-Homocysteine  (cytosol)
   Genes: WP_014792958.1

3. Adenosylhomocysteinase, EC 3.3.1.1
   S-Adenosyl-L-homocysteine + H2O <-> Adenosine + L-Homocysteine  (cytosol)
   Genes: WP_014795569.1 or WP_033422453.1

4. Cystathionine beta synthase, EC 4.2.1.22
   L-Homocysteine + L-Serine -> L-Cystathionine + H2O  (cytosol)

5. Cystathionine g lyase, EC 4.4.1.1
   L-Cystathionine + H2O -> 2-Oxobutanoate + L-Cysteine + Ammonium  (cytosol)
   Genes: WP_014793219.1

6. Cystathionine b-lyase, EC 4.4.1.8
   L-Cystathionine + H2O -> L-Homocysteine + Ammonium + Pyruvate  (cytosol)
   Genes: WP_014793219.1 or WP_014795339.1

7. Methionine synthase, EC 2.1.1.13
   5-Methyltetrahydrofolate + L-Homocysteine -> H+ + L-Methionine + 5,6,7,8-Tetrahydrofolate  (cytosol)
   Genes: WP_014792648.1 or WP_014794082.1 or WP_014794198.1 or WP_014795091.1

8. Methionine adenosyltransferase, EC 2.5.1.6
   ATP + H2O + L-Methionine -> S-Adenosyl-L-methionine + Phosphate + Diphosphate  (cytosol)
   Genes: WP_014795107.1

9. Cytosine 5 methyltransferase, EC 2.1.1.37
   S-Adenosyl-L-methionine + Cytosine <-> S-Adenosyl-L-homocysteine + H+ + 5-Methylcytosine  (cytosol)

10. Methionine g lyase, EC 4.4.1.11
   H2O + L-Methionine -> 2-Oxobutanoate + Ammonium + Methanethiol  (cytosol)
   Genes: WP_014794018.1

11. Homoserine O-succinyltransferase, EC 2.3.1.46
   L-Homoserine + Succinyl-CoA -> CoA + O-Succinyl-L-homoserine  (cytosol)
   Genes: WP_014795673.1

12. O-succinylhomoserine lyase (H2S), EC 2.5.1.48
   Hydrogen sulfide + O-Succinyl-L-homoserine -> H+ + L-Homocysteine + Succinate  (cytosol)
   Genes: WP_014792958.1

Genes: WP_014795569.1, WP_033422453.1, WP_014792958.1, WP_014793219.1, WP_014795339.1, WP_014795673.1, WP_014795107.1, WP_014794018.1, WP_014792648.1, WP_014794082.1, WP_014794198.1, WP_014795091.1